Pathway: Nitrogen metabolism - Pantoea jilinensis
KEGG pathway pji00910
Organism: Pantoea jilinensis (Prokaryotes > Bacteria > Enterobacteria > Pantoea)
Genes are placed on KEGG's reference pathway by orthology. The organism may not use every step.
Only part of this genome's gene assignments is listed here.
Class: Metabolism > Energy metabolism

Assimilatory nitrate reduction, nitrate => ammonia (module M00531, complete in this genome)
1) Nitrate <=> Nitrite. Nitrite + Acceptor + H2O <=> Nitrate + Reduced acceptor (R00798, EC 1.7.99.-). Catalysed by nitrate reductase / nitrite oxidoreductase, alpha subunit: KTJ90_04230; nitrate reductase / nitrite oxidoreductase, beta subunit: narH (KTJ90_04235); nitrate reductase gamma subunit: narI (KTJ90_04245).
2) Nitrite => Ammonia. Ammonia + 3 NAD+ + 2 H2O <=> Nitrite + 3 NADH + 3 H+ (R00787, EC 1.7.1.4). Catalysed by nitrite reductase [NAD(P)H]: nirB (KTJ90_10975). Alternatively: Ammonia + 3 NADP+ + 2 H2O <=> Nitrite + 3 NADPH + 3 H+ (R00789, EC 1.7.1.4). Catalysed by nitrite reductase [NAD(P)H]: nirB.

Further reactions
  Nitrate => Nitrite. Nitrate + Hydroquinone <=> Nitrite + Quinone + H2O (R09497, EC 1.7.5.1). Catalysed by nitrate reductase / nitrite oxidoreductase, alpha subunit: KTJ90_04230; nitrate reductase / nitrite oxidoreductase, beta subunit: narH; nitrate reductase gamma subunit: narI.
  Carbamoyl phosphate => Carbamate. ATP + Carbamate <=> ADP + Carbamoyl phosphate (R01395, EC 2.7.2.2). Catalysed by carbamate kinase: arcC (KTJ90_16755).
  Ammonia => L-Glutamine. ATP + L-Glutamate + Ammonia <=> ADP + Orthophosphate + L-Glutamine (R00253, EC 6.3.1.2). Catalysed by glutamine synthetase: glnA (KTJ90_00435).
  L-Glutamate <=> Ammonia. L-Glutamate + NADP+ + H2O <=> 2-Oxoglutarate + Ammonia + NADPH + H+ (R00248, EC 1.4.1.13). Catalysed by glutamate synthase (NADPH) large chain: KTJ90_17135.
  L-Glutamine => L-Glutamate. 2 L-Glutamate + NADP+ <=> L-Glutamine + 2-Oxoglutarate + NADPH + H+ (R00114, EC 1.4.1.13). Catalysed by glutamate synthase (NADPH) large chain: KTJ90_17135.

Other genes on the map
  KTJ90_04225: NarK family nitrate/nitrite MFS transporter [K02575]
  KTJ90_10990: ABC transporter substrate-binding protein [K15576]
  ntrB (KTJ90_10985): nitrate ABC transporter permease [K15577]
  KTJ90_10980: ABC transporter ATP-binding protein [K15578; EC 7.3.2.4]

Modules complete in this genome
  Assimilatory nitrate reduction, nitrate => ammonia (M00531)
